Shewanella seohaensis KCTC 23556

Carbohydrate-active enzymes of this genome, by CAZy family (locus or protein name [GenBank protein]).
Taxonomy ID: 755175
Lineage: cellular organisms; Bacteria; Pseudomonadati; Pseudomonadota; Gammaproteobacteria; Alteromonadales; Shewanellaceae; Shewanella
Glycoside Hydrolases (GH) in 25 proteins; GlycosylTransferases (GT) in 19 proteins; Carbohydrate Esterases (CE) in 3 proteins; Auxiliary Activitys (AA) in 1 proteins; Carbohydrate-Binding Modules (CBM) in 8 proteins

GH3
  N7V09_11740 (NagZ) [UXM80602.1]
GH13
  N7V09_11655 [UXM80587.1]
  N7V09_11665 [UXM80589.1]
GH20
  N7V09_07695 [UXM83374.1]
GH23
  N7V09_12020 [UXM80641.1]
  N7V09_03115 [UXM82624.1]
GH23+CBM50+CBM50
  N7V09_05260 [UXM82971.1]
GH23+CBM50+CBM50+CBM50
  N7V09_11535 [UXM80571.1]
GH43
  N7V09_12925 [UXM80786.1]
  N7V09_12950 [UXM80791.1]
  N7V09_12945 [UXM80790.1]
  N7V09_12900 [UXM80781.1]
GH43+CBM13
  N7V09_12920 [UXM80785.1]
GH73
  N7V09_16800 (FlgJ) [UXM81398.1]
GH103
  N7V09_18385 (MltB) [UXM81640.1]
  N7V09_11485 [UXM80564.1]
GH109
  N7V09_16210 [UXM81317.1]
  N7V09_09785 [UXM83711.1]
GH146
  N7V09_12935 [UXM80788.1]
GH186
  N7V09_18945 [UXM81731.1]
  N7V09_13945 [UXM80957.1]
  N7V09_10750 [UXM83906.1]
GHnc
  N7V09_07485 [UXM83339.1]
  N7V09_18390 [UXM81641.1]
  N7V09_14440 (MltG) [UXM83936.1]
GT1
  N7V09_04605 [UXM82865.1]
GT2
  N7V09_13940 (MdoH) [UXM80956.1]
  N7V09_16510 [UXM81352.1]
  N7V09_16485 [UXM81348.1]
  N7V09_13265 [UXM80845.1]
  N7V09_00690 [UXM83981.1]
GT4
  N7V09_02800 [UXM82578.1]
  N7V09_16495 (fragment) [UXM83942.1]
  N7V09_02810 [UXM82579.1]
GT19
  N7V09_09255 (LpxB) [UXM83630.1]
GT26
  N7V09_13270 [UXM80846.1]
GT28
  N7V09_04440 (MurG) [UXM82843.1]
GT30
  N7V09_02785 (WaaA) [UXM82576.1]
GT35
  N7V09_08600 [UXM83525.1]
GT51
  N7V09_03830 [UXM82741.1]
  N7V09_20360 (MrcB) [UXM81973.1]
GT104
  N7V09_12670 (EarP) [UXM80744.1]
GT119
  N7V09_04435 (FtsW) [UXM83861.1]
GT132
  N7V09_16505 [UXM81351.1]
CE9
  N7V09_07710 (NagA) [UXM83377.1]
  N7V09_09810 (NagA) [UXM83716.1]
CE11
  N7V09_04465 (LpxC) [UXM82848.1]
AA10+CBM73
  N7V09_18835 (GbpA) [UXM81715.1]
CBM13
  N7V09_12915 (fragment) [UXM80784.1]
CBM50
  N7V09_20510 [UXM82001.1]
  N7V09_17635 [UXM81525.1]
  N7V09_02400 [UXM82520.1]